GMP biosynthesis in Candidatus Azobacteroides pseudotrichonymphae genomovar. CFP2

Class: Purine metabolism. Proteins placed by automatic annotation (unreviewed entries).

Sub-pathway: GMP from XMP (L-Gln route)
Step 1 of 1: GMP synthase (glutamine-hydrolyzing) (EC 6.3.5.2). Genes: guaA (CFPG_572, B6YRL3)
  XMP + L-glutamine + ATP + H2O = GMP + L-glutamate + AMP + diphosphate + 2 H(+) [RHEA:11680]
